Target: Tbc1d32
Organism: Rattus norvegicus (translated from human by orthology)
Evidence: text mining, prediction, high-throughput screens or automatic expansion of pathway diagrams; not curated as such by hand
Identifier: D4A050

Text-mined or predicted regulation:
Transcription factors without a cited paper, each regulates transcription of Tbc1d32: A0A8I5ZMQ8, Esr1, Ets1, Foxa1, Gata2, Gata3, Tfap2c [PAZAR, DoRothEA confidence D]; A6IHU9, Brf2 [ReMap, DoRothEA confidence D]